Galactose metabolism in Lactobacillus perolens DSM 12744
Subsystem of EMBL GEMs Lactobacillus perolens DSM 12744, a genome-scale metabolic model of Lactobacillus perolens DSM 12744. It holds 4 reactions and 5 genes.
The model file names no subsystems; reactions are grouped by the subsystem or pathway that their identifiers have in BiGG, VMH, KEGG or MetaCyc, so a group may be only a fragment of its pathway.

1. 6-phospho-beta-galactosidase
   H2O + Lactose-6-phosphate → D-Glucose + D-Galactose 6-phosphate  (cytosol)
   Genes: WP_057820239.1

2. Galactose-6-phosphate isomerase
   D-Galactose 6-phosphate ⇌ D-Tagatose 6-phosphate  (cytosol)
   Genes: WP_057818597.1 and WP_057818599.1

3. Galactose 1 phosphate uridylyltransferase, EC 2.7.7.64
   Alpha-D-Galactose 1-phosphate + H+ + UTP ⇌ Diphosphate + UDPgalactose  (cytosol)
   Genes: WP_057819956.1

4. Raffinose galactohydrolase, EC 3.2.1.22
   H2O + Raffinose → D-Galactose + Sucrose  (cytosol)
   Genes: WP_057817492.1

Genes: WP_057820239.1, WP_057818597.1, WP_057818599.1, WP_057819956.1, WP_057817492.1